One subsystem of modelBC (27410/27410-2020-group-project-group-7_vibrio-natriegens), a genome-scale metabolic model of Vibrio natriegens NBRC 15636 = ATCC 14048 = DSM 759: 14 reactions and 31 genes.
The model file names no subsystems; reactions are grouped by the subsystem or pathway that their identifiers have in BiGG, VMH, KEGG or MetaCyc, so a group may be only a fragment of its pathway.

- Cys-Gly + H2O → L-Cysteine + Glycine in the cytosol. Alanyl aminopeptidase (cys-gly) (EC 3.4.13.18), encoded by WP_014230929.1 or WP_014230936.1 or WP_020333304.1 or WP_020333696.1 or WP_020334476.1.
- O-Acetyl-L-serine + Reduced thioredoxin + Thiosulfate ⇌ Acetate + L-Cysteine + H+ + Sulfite + Oxidized thioredoxin in the cytosol. Cysteine synthase  Thiosulfate (EC 2.5.1.47, 2.5.1.49, 4.2.99.8), no gene assigned.
- L-Cysteine + H2O → Hydrogen sulfide + Ammonium + Pyruvate in the cytosol. Cysteine Desulfhydrase (EC 4.4.1.8), encoded by WP_020332971.1 or WP_020333497.1 or WP_020334539.1.
- O-Acetyl-L-serine + Hydrogen sulfide → Acetate + L-Cysteine + H+ in the cytosol. Cysteine synthase (EC 2.5.1.65), encoded by WP_024372701.1 or WP_061778637.1.
- L-Cysteine → L-Alanine + Sulfur in the cytosol. Cysteine desulfurase, encoded by WP_014230929.1.
- 5 H+ + 3 Nicotinamide adenine dinucleotide phosphate - reduced + Sulfite → 3 H2O + Hydrogen sulfide + 3 Nicotinamide adenine dinucleotide phosphate in the cytosol. Sulfite reductase  NADPH2 (EC 1.8.1.2), encoded by WP_020336053.1 or (WP_020334599.1 and WP_020334601.1).
- ATP + GTP + H2O + Sulfate → Adenosine 5'-phosphosulfate + GDP + Phosphate + Diphosphate in the cytosol. Sulfate adenyltransferase (EC 2.7.7.4), encoded by WP_020335742.1 or WP_061778638.1 or (WP_014230681.1 and WP_014230682.1).
- Adenosine 5'-phosphosulfate + ATP → ADP + H+ + 3'-Phosphoadenylyl sulfate in the cytosol. Adenylyl-sulfate kinase (EC 2.7.1.25), encoded by WP_020335741.1 or WP_020335771.1 or WP_020335813.1.
- 3'-Phosphoadenylyl sulfate + Reduced thioredoxin → 2 H+ + Adenosine 3',5'-bisphosphate + Sulfite + Oxidized thioredoxin in the cytosol. Phosphoadenylyl-sulfate reductase (thioredoxin) (EC 1.8.4.8), encoded by WP_014233348.1 or WP_020334598.1 or WP_020334841.1 or (WP_014233348.1 and WP_020334598.1) or (WP_020334598.1 and WP_020334841.1).
- H2O + Adenosine 3',5'-bisphosphate → AMP + Phosphate in the cytosol. 3',5'-bisphosphate nucleotidase (EC 3.1.3.7), encoded by WP_020335696.1 or WP_024372975.1.
- Glutaredoxin (reduced) + 3'-Phosphoadenylyl sulfate → Glutaredoxin (oxidized) + 2 H+ + Adenosine 3',5'-bisphosphate + Sulfite in the cytosol. Phosphoadenylyl-sulfate reductase (glutaredoxin) (EC 1.8.4.8), encoded by WP_014231567.1 or WP_014232550.1 or WP_020334598.1 or WP_020335311.1 or (WP_014231567.1 and WP_020334598.1) or (WP_014232550.1 and WP_020334598.1) or (WP_020334288.1 and WP_020334598.1) or (WP_020334598.1 and WP_020335311.1).
- Acetyl-CoA + L-Serine ⇌ O-Acetyl-L-serine + Coenzyme A in the cytosol. Serine O-acetyltransferase (EC 2.3.1.30), encoded by WP_014233221.1.
- O-Acetyl-L-serine + Thiosulfate → Acetate + S-Sulfo-L-cysteine in the cytosol. O-acetyl-L-serine sulfhydrylase (EC 2.5.1.47), encoded by WP_020333605.1.
- 2 Reduced glutathione + S-Sulfo-L-cysteine → L-Cysteine + Oxidized glutathione + H+ + Sulfite in the cytosol. S-sulfo-L-cysteine sulfite lyase, no gene assigned.

Subsystem: Cysteine Metabolism